Translation factors in Candidatus Nesciobacter abundans

Genome GCF_960610765.1 (Alphaproteobacteria); 10 of 21 orthologous groups present.

- TufA, Translation elongation factor EF-Tu, a GTPase (COG0050): Q5948_RS00525 (WP_148972308.1, 403 aa)
- Pth, Peptidyl-tRNA hydrolase (COG0193; EC 3.1.1.29): Q5948_RS00935 (WP_148972375.1, 219 aa)
- PrfA, Protein chain release factor RF1 (COG0216): Q5948_RS00040 (WP_148972225.1, 369 aa)
- Efp, Translation elongation factor P (EF-P)/translation initiation factor 5A (eIF-5A) (COG0231): Q5948_RS02520 (WP_148972179.1, 198 aa)
- Tsf, Translation elongation factor EF-Ts (COG0264): Q5948_RS00615 (WP_148972322.1, 274 aa)
- InfC, Translation initiation factor IF-3 (COG0290): Q5948_RS00690 (WP_148972333.1, 167 aa)
- InfA, Translation initiation factor IF-1 (COG0361): Q5948_RS02130 (WP_148972104.1, 84 aa)
- FusA, Translation elongation factor EF-G, a GTPase (COG0480): Q5948_RS01690 (WP_320410552.1, 705 aa)
- InfB, Translation initiation factor IF-2, a GTPase (COG0532): Q5948_RS02675 (WP_148972208.1, 1081 aa)
- PrfB, Protein chain release factor PrfB (COG1186): Q5948_RS01910 (WP_246119869.1, 357 aa)
Not found in this genome: SUI1 (COG0023), SUI2 (COG1093), GCD2 (COG1184), eRF1 (COG1503), GCD7 (COG1601), TIF6 (COG1976), EFB1 (COG2092), SelB (COG3276), PrfC (COG4108), TEF1 (COG5256), GCD11 (COG5257)
